Organism: Irena cyanogastra. Proteins placed by automatic annotation (unreviewed entries).

Sub-pathway: N-formimidoyl-L-glutamate from L-histidine
Step 3 of 3: imidazolonepropionase (EC 3.5.2.7). Genes: Amdhd1 (IRECYA_R14602, A0A7K9Q5C1)
  4-imidazolone-5-propanoate + H2O = N-formimidoyl-L-glutamate [RHEA:23660]

Not placed at a step:
Other members. Genes: Ftcd (IRECYA_R08981, A0A7K9QD60)

Pathway: L-histidine degradation into L-glutamate (amino-acid degradation) in Irena cyanogastra.
